Cytoskeleton organisation > microtubular network > Kinesin microtubule-based motor protein activities > motor protein (Kinesin-14)
Saccharum spontaneum, MapMan bin assignment (PLAZA 5.0)

Identifier: 20.1.3.12
Parent bin: Cytoskeleton organisation > microtubular network > Kinesin microtubule-based motor protein activities

Genes assigned to this bin (48):
- Sspon.01G0000770-1A
- Sspon.01G0007990-1A
- Sspon.01G0007990-4D
- Sspon.01G0034220-1B
- Sspon.01G0034220-2C
- Sspon.01G0058140-1D
- Sspon.02G0021950-1A
- Sspon.02G0021950-1P
- Sspon.02G0021950-2B
- Sspon.02G0021950-3C
- Sspon.02G0031540-2B
- Sspon.02G0031540-3D
- Sspon.02G0054680-1C
- Sspon.02G0054680-2D
- Sspon.02G0060130-1D
- Sspon.03G0006650-1A
- Sspon.03G0006650-3D
- Sspon.03G0036700-1B
- Sspon.03G0047120-1D
- Sspon.04G0014740-1A
- Sspon.04G0014750-1A
- Sspon.05G0001420-1A
- Sspon.05G0001420-1P
- Sspon.05G0001420-2D
- Sspon.05G0009490-1A
- Sspon.05G0009490-1P
- Sspon.05G0009490-2C
- Sspon.05G0031640-1C
- Sspon.05G0031640-1P
- Sspon.05G0031640-2D
- Sspon.06G0027020-1B
- Sspon.06G0027020-2C
- Sspon.07G0003980-1A
- Sspon.07G0003980-2B
- Sspon.07G0003980-3C
- Sspon.07G0003980-4D
- Sspon.07G0008540-1A
- Sspon.07G0008540-1P
- Sspon.07G0008540-1T
- Sspon.07G0008540-2B
- Sspon.07G0008540-3C
- Sspon.07G0035570-1D
- Sspon.08G0007500-2B
- Sspon.08G0007500-4D
- Sspon.08G0007510-1A
- Sspon.08G0011540-2B
- Sspon.08G0011540-3D
- Sspon.08G0029730-1D
